Organism: Physcomitrium patens
Source: MapMan bin assignment (MapMan store resource 542)

Genes assigned to this bin (4):
pp3c13_8200v3.1, pp3c16_10390v3.1, pp3c5_19250v3.1, pp3c6_11200v3.1

MapMan bin: Lipid metabolism > glycerolipid metabolism > phosphatidylglycerol biosynthesis > CDP-diacylglycerol synthase
Identifier: 5.2.7.1
Parent bin: Lipid metabolism > glycerolipid metabolism > phosphatidylglycerol biosynthesis
